Protein lipoylation via endogenous pathway in Hymenobacter psychrotolerans DSM 18569

Class: Protein modification. Proteins placed by automatic annotation (unreviewed entries).

Sub-pathway: protein N(6)-(lipoyl)lysine from octanoyl-[acyl-carrier-protein]
Step 1 of 2: lipoyl(octanoyl) transferase (EC 2.3.1.181). Genes: lipB (SAMN02746009_00179, A0A1M6PB66)
  octanoyl-[ACP] + L-lysyl-[protein] = N(6)-octanoyl-L-lysyl-[protein] + holo-[ACP] + H(+) [RHEA:17665]
Step 2 of 2: lipoyl synthase (EC 2.8.1.8). Genes: lipA (SAMN02746009_02728, A0A1M7AIB7)
  [[Fe-S] cluster scaffold protein carrying a second [4Fe-4S](2+) cluster] + N(6)-octanoyl-L-lysyl-[protein] + 2 oxidized [2Fe-2S]-[ferredoxin] + 2 S-adenosyl-L-methionine + 4 H(+) = [[Fe-S] cluster scaffold protein] + N(6)-[(R)-dihydrolipoyl]-L-lysyl-[protein] + 4 Fe(3+) + 2 hydrogen sulfide + 2 5'-deoxyadenosine + 2 L-methionine + 2 reduced [2Fe-2S]-[ferredoxin] [RHEA:16585]
